One subsystem of EMBL GEMs Alkalimonas amylolytica CGMCC 1 3430, a genome-scale metabolic model of Alkalimonas amylolytica CGMCC 1 3430: 3 reactions and 1 gene.
The model file names no subsystems; reactions are grouped by the subsystem or pathway that their identifiers have in BiGG, VMH, KEGG or MetaCyc, so a group may be only a fragment of its pathway.

1. FACOALPREPH
   ATP + CoA + Phthiocerol precursor => AMP + Diphosphate + Phthiocerol precursor bound coenzyme A  (cytosol)

2. PREPTTA
   Acyl carrier protein + Phthiocerol precursor bound coenzyme A <=> CoA + Phthiocerol precursor bound ACP  (cytosol)

3. PREPHACPH
   H2O + Phthiocerol precursor bound ACP => Acyl carrier protein + H+ + Phthiocerol precursor  (cytosol)
   Genes: WP_091345487.1

Subsystem: Membrane Metabolism